Organism: Endocarpon pusillum Z07020. Proteins placed by automatic annotation (unreviewed entries).

Sub-pathway: succinate from succinyl-CoA (ligase route)
Step 1 of 1: succinate--CoA ligase (ADP-forming) (EC 6.2.1.5). Genes: EPUS_01085 (U1HJP0), EPUS_01853 (U1HKP0)
  succinate + ATP + CoA = succinyl-CoA + ADP + phosphate [RHEA:17661]

Sub-pathway: fumarate from succinate (eukaryal route)
Step 1 of 1: succinate dehydrogenase (EC 1.3.5.1). Genes: EPUS_03295 (U1HL61)
  a quinone + succinate = fumarate + a quinol [RHEA:40523]

Pathway: tricarboxylic acid cycle (carbohydrate metabolism) in Endocarpon pusillum Z07020.
